Organism: Marchantia polymorpha
Source: MapMan bin assignment (MapMan store resource 538)

Genes assigned to this bin (1):
- mapoly0005s0178

MapMan bin: Protein homeostasis > ubiquitin-proteasome system > 26S proteasome > 19S regulatory particle > base subcomplex > regulatory component RPT6
Identifier: 19.2.5.2.1.6
Parent bin: Protein homeostasis > ubiquitin-proteasome system > 26S proteasome > 19S regulatory particle > base subcomplex
